Methane metabolism - Candidatus Nasuia deltocephalinicola
KEGG pathway ndl00680
Organism: Candidatus Nasuia deltocephalinicola (Prokaryotes > Bacteria > Betaproteobacteria > Nasuia)
Derived from the reference map by orthology, which does not show that the pathway is active here.
Only part of this genome's gene assignments is listed here.
Class: Metabolism > Energy metabolism

Methane is metabolized principally by methanotrophs and methanogens in the global carbon cycle. Methanotrophs consume methane as the only source of carbon, while methanogens produce methane as a metabolic byproduct. Methylotrophs, which are microorganisms that can obtain energy for growth by oxidizing one-carbon compounds, such as methanol and methane, are situated between methanotrophs and methanogens. Methanogens can obtain energy for growth by converting a limited number of substrates to methane under anaerobic conditions. Three types of methanogenic pathways are known: CO2 to methane, methanol to methane, and acetate to methane. Methanogens use 2-mercaptoethanesulfonate (CoM; coenzyme M) as the terminal methyl carrier in methanogenesis and have four enzymes for CoM biosynthesis. Coenzyme B-Coenzyme M heterodisulfide reductase (Hdr), requiring for the final reaction steps of methanogenic pathway, is divided into two types: cytoplasmic HdrABC in most methanogens and membrane-bound HdrED in Methanosarcina species. In methanotrophs and methyltrophs methane is oxidized to form formaldehyde, which is at the diverging point for further oxidation to CO2 for energy source and assimilation for biosynthesis. There are three pathways that convert formaldehyde to C2 or C3 compounds: serine pathway, ribulose monophosphate pathway, and xylulose monophosphate pathway. The first two pathways are found in prokaryotes and the third is found in yeast. As a special case of methylotrophs, various amines can be used as carbon sources in trimethylamine metabolism.

Reactions:
- 2-Phospho-D-glycerate <=> 3-Phospho-D-glycerate (R01518, EC 5.4.2.11). Catalysed by 2,3-bisphosphoglycerate-dependent phosphoglycerate mutase: gpmA (NASALF_057).
